EMBL GEMs Calothrix rhizosoleniae SC01: Glycine, serine, alanine, and threonine metabolism
Organism: Calothrix rhizosoleniae SC01
3 reactions and 2 genes.
The model file names no subsystems; reactions are grouped by the subsystem or pathway that their identifiers have in BiGG, VMH, KEGG or MetaCyc, so a group may be only a fragment of its pathway.

reaction | equation | compartment | EC | gene rule | PMID
HSDx | L-Homoserine + Nicotinamide adenine dinucleotide <=> L-Aspartate 4-semialdehyde + H+ + Nicotinamide adenine dinucleotide - reduced | cytosol | 1.1.1.3 | WP_088241090.1 | -
THRA2i: L-allo-Threonine Aldolase | L-Allo-threonine => Acetaldehyde + Glycine | cytosol | 4.1.2.5 | WP_088241075.1 | -
THRAi: Threonine aldolase | L-Threonine => Acetaldehyde + Glycine | cytosol | 4.1.2.5 | WP_088241075.1 | -